2-deoxy-D-ribose 1-phosphate degradation in Sinomicrobium pectinilyticum

Class: Carbohydrate degradation. Proteins placed by automatic annotation (unreviewed entries).

Sub-pathway: D-glyceraldehyde 3-phosphate and acetaldehyde from 2-deoxy-alpha-D-ribose 1-phosphate
Step 2 of 2: deoxyribose-phosphate aldolase (EC 4.1.2.4). Genes: deoC (ED312_04100, A0A3N0EVG7)
  2-deoxy-D-ribose 5-phosphate = D-glyceraldehyde 3-phosphate + acetaldehyde [RHEA:12821]
